7-cyano-7-deazaguanine biosynthesis in Marinitenerispora sediminis

Class: Purine metabolism. Proteins placed by automatic annotation (unreviewed entries).

Member: 6-carboxytetrahydropterin synthase (EC 4.1.2.50). Genes: DEF24_17555 (A0A368T2H0)
  7,8-dihydroneopterin 3'-triphosphate + H2O = 6-carboxy-5,6,7,8-tetrahydropterin + triphosphate + acetaldehyde + 2 H(+) [RHEA:27966]
Member: 7-carboxy-7-deazaguanine synthase (EC 4.3.99.3). Genes: queE (DEF24_17550, A0A368T2F1)
  6-carboxy-5,6,7,8-tetrahydropterin + H(+) = 7-carboxy-7-carbaguanine + NH4(+) [RHEA:27974]
